AGORA2 Flaviflexus massiliensis SIT4: NAD metabolism
Organism: Flaviflexus massiliensis SIT4
12 reactions and 11 genes.

1. NAD Kinase, EC 2.7.1.23
   ATP + Nicotinamide adenine dinucleotide -> ADP + proton + Nicotinamide adenine dinucleotide phosphate  (cytosol)
   Genes: BN1241_RS12015
   Rhea 18632; KEGG R00104; MetaNetX MNXR101882

2. NAD kinase (dTTP), EC 2.7.1.23
   dTTP + Nicotinamide adenine dinucleotide -> dTDP + proton + Nicotinamide adenine dinucleotide phosphate  (cytosol)
   Genes: BN1241_RS12015
   MetaNetX MNXR94325

3. Purine-Nucleoside Phosphorylase, EC 2.4.2.-, 2.4.2.1
   hydrogenphosphate + N-Ribosylnicotinamide <-> proton + Nicotinamide + alpha-D-Ribose 1-phosphate  (cytosol)
   Genes: BN1241_RS03325 or BN1241_RS02545
   KEGG R02294; MetaNetX MNXR103048

4. nicotinamidase, EC 3.5.1.19
   Water + Nicotinamide -> Nicotinate + Ammonium  (cytosol)
   Genes: BN1241_RS00680
   MetaNetX MNXR83458

5. NAPRTase, EC 2.4.2.11
   proton + Nicotinate + 5-Phospho-alpha-D-ribose 1-diphosphate -> Nicotinate D-ribonucleotide + Diphosphate  (cytosol)
   Genes: BN1241_RS02755
   MetaNetX MNXR101910

6. Nicotinate-Nucleotide Adenylyltransferase, EC 2.7.7.1, 2.7.7.18
   ATP + proton + Nicotinate D-ribonucleotide -> Deamino-NAD+ + Diphosphate  (cytosol)
   Genes: BN1241_RS03195
   Rhea 22863; KEGG R03005; MetaNetX MNXR101978

7. NAD synthase (nh3), EC 6.3.1.5, 6.3.5.1
   ATP + Deamino-NAD+ + Ammonium -> AMP + proton + Nicotinamide adenine dinucleotide + Diphosphate  (cytosol)
   Genes: BN1241_RS07040
   Rhea 21191; KEGG R00189; MetaNetX MNXR101897

8. Nicotinate-nucleotide dimethylbenzimidazole phosphoribosyltransferase, EC 2.4.2.21
   5,6-Dimethylbenzimidazole + Nicotinate D-ribonucleotide -> N1-(5-Phospho-alpha-D-ribosyl)-5,6-dimethylbenzimidazole + proton + Nicotinate  (cytosol)
   MetaNetX MNXR3837

9. nucleotide phosphatase, EC 2.4.2.1
   proton + Nicotinate + alpha-D-Ribose 1-phosphate <-> Nicotinate D-ribonucleoside + hydrogenphosphate  (cytosol)
   Genes: BN1241_RS03325 or BN1241_RS02545
   MetaNetX MNXR3856

10. Nicotinate D-Ribonucleotide Phosphohydrolase, EC 3.1.3.-, 3.1.3.5
   Water + Nicotinate D-ribonucleotide -> Nicotinate D-ribonucleoside + hydrogenphosphate  (cytosol)
   Genes: BN1241_RS05305 or BN1241_RS05360
   Rhea 30938; KEGG R03346; MetaNetX MNXR102027

11. NAD(P) transhydrogenase (B-specific), EC 1.6.1.1
   Nicotinamide adenine dinucleotide + Nicotinamide adenine dinucleotide phosphate - reduced <-> Nicotinamide adenine dinucleotide - reduced + Nicotinamide adenine dinucleotide phosphate  (cytosol)
   Genes: BN1241_RS02815 or BN1241_RS02810
   MetaNetX MNXR3771

12. NAD(P) transhydrogenase, EC 1.6.1.1
   2 proton [extracellular space] + Nicotinamide adenine dinucleotide - reduced [cytosol] + Nicotinamide adenine dinucleotide phosphate [cytosol] -> 2 proton [cytosol] + Nicotinamide adenine dinucleotide [cytosol] + Nicotinamide adenine dinucleotide phosphate - reduced [cytosol]
   Genes: BN1241_RS02810 and BN1241_RS02815
   MetaNetX MNXR5035

Genes: BN1241_RS12015, BN1241_RS07040, BN1241_RS02755, BN1241_RS00680, BN1241_RS03195, BN1241_RS03325, BN1241_RS02545, BN1241_RS05305, BN1241_RS05360, BN1241_RS02815, BN1241_RS02810